Traes_4AS_0D75149B5 targets (part 6 of 11)
Triticum aestivum, PlantRegMap

Genes with the motif in their promoter, continued:
Traes_6AS_AC24F31A6, Traes_4DL_C12D27BA2, Traes_2BL_C792722741, Traes_2AL_503F55E56, Traes_4DL_E71DD4C71, Traes_2AL_3B49FB6D4, Traes_4AL_7BB44EC91, Traes_4DL_991239177, Traes_6AL_25E0D628A, Traes_1BS_D754BE408, Traes_5DL_95E144096, Traes_4BL_2D3E1DA2F, Traes_2AS_712C217B9, Traes_6DL_C19D38605, Traes_6AS_999DF6AE7, Traes_5BL_DCE4C52BA, TRAES3BF108700060CFD_g, TRAES3BF010200090CFD_g, Traes_2BS_EA0E899D9, Traes_2AL_606274E98, Traes_5BL_DA1DD27FD, Traes_7DL_8531B012A, Traes_2DL_B5D7431DE, Traes_7BL_2CBA3F098, Traes_4BS_1801EEDFC,
Traes_5AL_02C1FC147, Traes_6DS_93F72DE87, TRAES3BF091100140CFD_g, Traes_7BS_C3E329BD2, Traes_4DL_4F2B74143, Traes_1AL_D963D0691, Traes_1AL_859346448, TRAES3BF018400070CFD_g, Traes_5DL_39AE10F93, Traes_7DL_4291F9A5B, Traes_5BL_92159B5D4, Traes_4DL_C790B71C7, Traes_4DL_04A3F1DAF, Traes_5DS_208E36880, Traes_5BL_AF481EB9B, TRAES3BF104000050CFD_g, Traes_5BL_CDC2BDD471, Traes_2DS_3A7DF6F001, Traes_7DS_1401F945A, TRAES3BF026500080CFD_g, TRAES3BF116200270CFD_g, Traes_5BL_3A44A29D2, TRAES3BF055300070CFD_g, Traes_6DL_CD89F442D, Traes_5BL_2889AFDC6,
Traes_3AL_42388BD27, Traes_4DL_358391ABE, Traes_4AS_E19D15897, Traes_2BS_E446D97FD, Traes_5DL_DF61ED9DA, Traes_5BL_B098BF807, EPlTAEG00000001029, Traes_5BL_52659996D, Traes_4AL_0698C0D39, Traes_6AL_2E1CB2A66, Traes_2AL_3DAD1F69F, Traes_2AL_141255412, Traes_5BL_CB26F3E25, Traes_7BL_7B99EDE27, Traes_5DL_9608198EC, Traes_2DS_18C7044FA1, TRAES3BF007000020CFD_g, Traes_4DS_E4442B2FF, Traes_6DS_65C9FD79A, Traes_7DL_6D3662D48, Traes_4AL_A9363794F, Traes_7DL_2BE8008C3, TRAES3BF030300040CFD_g, TRAES3BF017000050CFD_g, Traes_7AS_03F466DDB,
Traes_5BL_F24FCFA121, Traes_2BL_A6BE13EEF, Traes_2BL_AFB41ECD8, Traes_1DS_114C78BF4, EPlTAEG00000000023, TRAES3BF037900040CFD_g, Traes_1AL_1DF69D6C6, Traes_5DL_F5063699D, Traes_6BL_81E60BF7D, Traes_1BL_12E37FACA, Traes_2DL_8CBB9B56F, Traes_2AL_3F68D203A, TRAES3BF016200080CFD_g, Traes_4BS_DB7CBDAA9, Traes_2AS_5233F6588, Traes_6DS_F57AD0F5A, TRAES3BF093300010CFD_g, Traes_2DL_41F54E049, Traes_7DS_0F9499EB6, Traes_2BL_38F4078EC, Traes_6AL_1B67CE462, Traes_5BL_CD0C0F738, Traes_7AL_8895EDF48, Traes_7DL_2826B2A7E, Traes_1DS_85391E592,
Traes_4BS_57C731C4D, TRAES3BF029600010CFD_g, TRAES3BF093600220CFD_g, Traes_6DS_5DC87E2631, Traes_6AS_CF374995B, Traes_7AS_53E1C2845, Traes_4DL_407A6806E, Traes_7AS_5C0F6AF83, TRAES3BF066100080CFD_g, TRAES3BF065000030CFD_g, Traes_4BS_3D9AED44A, TRAES3BF118200010CFD_g, Traes_2BS_93D8EDA83, Traes_5BL_44269969B, TRAES3BF279500020CFD_g, Traes_6AL_182AC0B59, Traes_6DL_C5EB69AAD, Traes_1AS_6C2BED457, Traes_6DL_67E759393, Traes_5BL_1D099E868, Traes_1DS_A26E0003D, Traes_2BS_02A1D8B64, TRAES3BF008500120CFD_g, EPlTAEG00000009744, Traes_1AL_6EDAE7905,
Traes_2BS_8A40B568C, TRAES3BF090800030CFD_g, Traes_1AS_F9C024A5D, TRAES3BF080500050CFD_g, Traes_2BS_B5D02612D, TRAES3BF044000040CFD_TG, Traes_1BL_C4B45693E, Traes_6AS_8DED30A62, Traes_2DS_8DCB85D1D1, Traes_4BS_668A7A78A, Traes_1AS_520EAE2DD, Traes_2DL_F876C4D0E, Traes_7AL_9F3DA9A7D, Traes_6DL_EAC2C119B, TRAES3BF089000200CFD_g, Traes_6AL_EDE705DBA, Traes_6DL_C215BACFD, TRAES3BF012800080CFD_g, Traes_7AS_F4277987D, Traes_3AL_0BFE1ACE7, Traes_6DL_AC8338B04, Traes_5AL_A66D34380, Traes_4AL_7A49D265B, Traes_5BL_50F3C4E53, TRAES3BF109300040CFD_g,
TRAES3BF031100010CFD_g, Traes_4AL_07DD1A9CD, Traes_7BL_F01C92FC7, Traes_1DS_EEBA94F4D, Traes_2DL_36D91761D, Traes_2AL_A191E423A, TRAES3BF043700110CFD_g, Traes_2DL_FD43C5668, Traes_4AL_861E8DBD8, Traes_2AS_1F9C19808, Traes_7AS_F6DEE9A40, Traes_5BL_8F2E81CCA, Traes_7BL_202D717CB, Traes_2BL_428BF7743, Traes_5BL_98B22C334, Traes_6AL_F08685AC5, Traes_5BL_8FD1FB0E1, Traes_7DS_6A6783C9A, Traes_1BS_6C40DD844, Traes_6BL_A169A3ECB, Traes_2DL_A896F63CE, Traes_7DL_6D6E5988C, Traes_6DL_3C3544A90, Traes_6DL_8557FAE35, Traes_5BL_66FC7FAF1,
Traes_6AL_31CD627F7, Traes_2DL_3A0D67F79, Traes_7DL_D1DE6B636, Traes_5BL_CDAFBCB9E, TRAES3BF052700400CFD_g, Traes_2BS_5C4874CFE, Traes_4AS_B48EDA426, Traes_4AS_296775EE4, Traes_2BS_100D64F8D, Traes_7DS_928EEF59B, TRAES3BF082800100CFD_g, Traes_2BL_7693D5C5F, Traes_5BL_555B1EDC31, Traes_2AL_DEDAB0A34, Traes_5BL_3882BC657, Traes_5BS_4BDF479A6, Traes_2BS_24273473D, Traes_2AL_12C2EA5501, Traes_6DL_59DB06B9F, Traes_1AL_83F45B741, TRAES3BF044400070CFD_g, EPlTAEG00000008116, Traes_7BL_58EB30BF9, Traes_5BL_6C491BB80, Traes_5DL_C736DAF90,
Traes_6AS_FDAB8AF16, Traes_5DL_A74ADE428, TRAES3BF033800040CFD_g, Traes_6AS_A44C524BC, Traes_5BL_4DFC096CB, Traes_2DL_2FA19A9C8, Traes_6AS_C98E22083, Traes_4AS_6D8493110, Traes_2BL_D21167F08, TRAES3BF005400010CFD_g, Traes_4DL_6DA1124C5, Traes_4AS_BB59116B6, Traes_2AL_B91DD4BF7, Traes_3AS_6A6D4F62A, TRAES3BF043700260CFD_g, TRAES3BF010700020CFD_g, Traes_6DL_D1A5ADC16, Traes_1DS_7BD8D52FD, Traes_6AL_17CF7608B, Traes_2DL_7679795E3, TRAES3BF046300080CFD_g, TRAES3BF064000010CFD_g, Traes_2BS_F5C1FCE3C1, Traes_5DL_0F6643552, Traes_1BS_1F3A1A49E,
Traes_2DS_9E12D5305, Traes_2AL_581043828, Traes_5BS_5361C483D, Traes_2DL_E5E28F2C1, Traes_5AL_57AC18504, Traes_1BL_D16F17146, Traes_2BL_2A661DF3C, Traes_7DL_83F65B888, Traes_3B_DF8816636, Traes_7BS_47DF1B591, Traes_7AL_71E2543AD, Traes_5BL_1EB543BB5, Traes_7BL_A4A81942D, Traes_3AS_17EAE895A, Traes_4DS_26A2F2B07, Traes_6AL_761E06A62, Traes_1AS_E56988F6D, Traes_5DS_2D7CED3191, Traes_6AL_C613D0D04, TRAES3BF037400010CFD_g, TRAES3BF092200030CFD_g, Traes_3AL_8FD4F0E98, Traes_6AL_29F04F917, Traes_2BL_D922A21EF1, Traes_2AS_92B1A5E02,
Traes_1BL_F85EBA07F, TRAES3BF091800080CFD_g, TRAES3BF276600040CFD_g, Traes_5AL_251C3D9A8, Traes_1BS_757804D58, Traes_1DL_5CA5E7E0F, Traes_1AL_00485097A, TRAES3BF097000010CFD_g, Traes_5DL_876F0FCBE, Traes_7DS_B85F1EBBB, Traes_5BS_6A54156BB, TRAES3BF037500010CFD_g, TRAES3BF161700020CFD_g, Traes_6BL_F330E7BCB, Traes_1BS_C1E5BBED1, TRAES3BF012800070CFD_g, TRAES3BF010600050CFD_g, Traes_4AL_35EEF70E4, Traes_2BS_A594778DC, TRAES3BF032400120CFD_TG, EPlTAEG00000002111, Traes_6BS_4B40F6372, Traes_2DS_1E5EB2757, Traes_2BL_47B639A51, Traes_1AS_20FF2F450,
Traes_7DS_D6E2D4E20, Traes_1DS_AF1AE931D, Traes_5BL_2B62E8D38, Traes_5DL_30BA5EF01, Traes_2AL_89AA49A58, Traes_5DL_ACC3B2647, Traes_2AS_2980E0300, Traes_6AS_0FA039DA4, Traes_5BS_439DB52FE, Traes_2BS_015167E00, Traes_2AS_E826C62BB, Traes_5BS_45A326A9F, Traes_6DS_5A1C3F7C4, Traes_6BS_8BBC6FBFE, Traes_2DL_892F83E0B, Traes_4BL_FF651AB7D, TRAES3BF081300010CFD_g, Traes_7AS_D6415CA11, Traes_6AS_E60FDC38F1, Traes_7DL_162505318, Traes_2AL_CF83BE8B2, Traes_5DS_CC0F3E08B, TRAES3BF024100130CFD_g, TRAES3BF064700080CFD_g, Traes_2AL_740F73DAD,
Traes_6BS_487628194, TRAES3BF018200040CFD_g, Traes_5DL_FBE102FD9, Traes_4AL_C30406196, Traes_2AL_AD5CC7BD0, TRAES3BF044000120CFD_g, Traes_1AL_C7F9D9C41, TRAES3BF046300170CFD_g, Traes_2BS_906706455, Traes_6AL_F88D04A4D, Traes_5BL_CE10853BC, Traes_5BL_46BE940B0, Traes_5DS_D1FCA9D72, Traes_2DS_64F37A63E, Traes_6DS_432AE5CD2, Traes_5BL_CC5BEE88D, Traes_4DL_8F8167BDE, Traes_1DS_2A6443F45, TRAES3BF113300120CFD_g, Traes_1DS_41690F527, Traes_4AS_6C3B8858F, Traes_1BL_02E3C19EE, Traes_5AL_4C223658F, Traes_3AS_2BB8731EB, Traes_6AS_B0C8CD0E5,
Traes_6AL_7129D6A64, Traes_2BS_C270C0C9F, Traes_2BS_B222598CE, Traes_1AS_F4D005E4A, TRAES3BF089200070CFD_g, Traes_2BL_15E6FB482, Traes_2BS_01B85B617, Traes_7AS_40984D058, Traes_1BL_124053782, Traes_2DL_3209AE71C, TRAES3BF032500020CFD_g, Traes_1AS_E357227FD, Traes_6AL_18DD66CE7, Traes_7AS_CA48D4C70, Traes_1DS_B29100811, Traes_7DL_679906951, Traes_2BL_B8C9EB3EA, Traes_7AS_95E09D2FF, TRAES3BF075200040CFD_g, TRAES3BF092300010CFD_g, Traes_2AL_3C0E6632D, Traes_4AL_5E86DF14B, Traes_6DS_F94515540, EPlTAEG00000004032, Traes_7DL_FDEF084C3,
Traes_2DS_5C64D0A42, TRAES3BF090400080CFD_g, Traes_1BS_C7BCFEFA4, Traes_4BL_9A1B33559, Traes_7DL_7B14EECCB, Traes_6DL_AA5224316, Traes_1BL_7402F95C7, Traes_5BL_90A5165D3, Traes_3B_A1EB9A90A, Traes_5DS_12012F348, Traes_6BL_24443EF21, Traes_4DS_8102D96DE1, Traes_6AS_B3BE9F388, Traes_1DS_AF64A1E17, Traes_1AL_816D5E159, Traes_2DL_FF03AA5E9, EPlTAEG00000001188, Traes_1AS_24B359757, Traes_6BL_7E2D1D34C, Traes_4AL_2E6A8D368, Traes_5DL_B772C2382, TRAES3BF175400030CFD_g, Traes_4DS_DA98A5A68, TRAES3BF104700020CFD_g, Traes_2BL_B09F6D195,
TRAES3BF008500150CFD_g, Traes_5BL_E942C6ACB, Traes_7DL_CDB96268D, Traes_3DS_08CEC0C15, TRAES3BF036000180CFD_g, Traes_5DS_392CA35C8, Traes_7BL_EDCE4E5D3, TRAES3BF116200070CFD_NCG, TRAES3BF273600010CFD_g, Traes_5DL_671C4C13A, Traes_7AS_ECE4D94702, TRAES3BF146000040CFD_g, Traes_4AL_B587AADD1, Traes_4DL_EF568CD25, Traes_2BL_80A16ECFD, Traes_1AS_621C9CE9F, Traes_4BL_CDF98F11F, Traes_5DS_9F4A5AE9F, Traes_5DL_C83823AE6, Traes_1AS_47E744FE3, Traes_6BL_B706DF460, Traes_5BL_0961614CF, Traes_7BL_4F3759D9F, Traes_5AS_FA30F12DE, Traes_2BS_019FCAD9B1,
TRAES3BF186800030CFD_g, TRAES3BF052600010CFD_g, Traes_4BL_840A609C1, Traes_6BL_79812CFC3, Traes_6DL_A426BBEBB, Traes_5DL_39926945A, TRAES3BF014100060CFD_g, Traes_5BL_B8CF8F5FD, Traes_2BL_81FAC06A5, TRAES3BF002700040CFD_g, Traes_4BL_68E094E3F, Traes_1BS_DB050544B, TRAES3BF060500370CFD_g, Traes_2AS_0D223C483, Traes_4AL_286F71214, Traes_1AL_7949994C7, Traes_6AS_8E2D6161E, Traes_6DL_3ED4C3974, Traes_4DL_A0F77BF5A, Traes_7AS_507BD0A58, Traes_2BL_4AE4C5C61, Traes_2BS_508A23092, Traes_4AL_68FAFA3FA, Traes_2AL_9D35F6B8F, Traes_1DL_04FFC7E48,
Traes_1AL_59BD0E405, Traes_5DS_11634238C, Traes_6AL_CD50194CC, TRAES3BF002600030CFD_g, Traes_5DL_DDFA4F1BF, Traes_4AS_D31E69DB4, Traes_2AL_8EB9C1313, Traes_5AL_9034AB386, Traes_2BL_41BC5F61D, Traes_6AS_71E2F7AA0, Traes_7DL_6CCFD4346, Traes_5DL_CDF98F11F1, TRAES3BF011000020CFD_g, Traes_2BS_EF4BF9ADA, TRAES3BF044100060CFD_g, Traes_3B_59F3A656E, Traes_5BL_34855A6CB, Traes_6AL_30CA74772, Traes_1BL_96B34E02D, TRAES3BF273200010CFD_g, Traes_1BL_3CDF14D7C, Traes_4BL_507C53073, Traes_7DL_6616B4BA3, TRAES3BF050200060CFD_g, Traes_4BS_C94D97F08,
TRAES3BF238600010CFD_g, Traes_5BL_8E054674B, TRAES3BF128500190CFD_g, Traes_3AS_D50C8E907, Traes_4AS_187E4A74B, Traes_1AL_B889C5671, Traes_5BS_65075BADD, Traes_6DL_31D678054, Traes_6BL_E02BC2501, TRAES3BF090100010CFD_g, TRAES3BF151900060CFD_g, Traes_5BS_80242E7D6, EPlTAEG00000007970, Traes_2AL_7819BC0D5, Traes_5BL_2226B7CED, TRAES3BF024700330CFD_g, Traes_4DL_FD010545A, Traes_6AL_36AE1B4CF, Traes_6DL_55B96A9DC, Traes_2DL_4A416C14E, Traes_7BL_FB212B9AE, Traes_1BS_93AC3CEE1, TRAES3BF082800180CFD_g, Traes_1BL_4D25A4554, EPlTAEG00000008020,
Traes_5BL_1432BC017, Traes_6AS_988FE408C, Traes_6AS_EE8BA0A57, Traes_7AS_DE61FE07F, TRAES3BF029300010CFD_g, TRAES3BF279000020CFD_g, TRAES3BF044200200CFD_g, Traes_4BL_4D49C13C4, Traes_5DL_E4CC7D23D, Traes_7AL_BB8CDE628, TRAES3BF133900040CFD_g, TRAES3BF033900090CFD_g, Traes_5DL_50CF460AF, Traes_5BL_87A46E81F, Traes_5BL_6864EDA59, Traes_2DS_6C34B489A, Traes_5AS_DC126CA33, Traes_7BL_07CB426B4, Traes_4AS_77298075B, Traes_2BL_83EDE2CBB, Traes_2BL_72B6D504E, Traes_5BS_4AEB33C26, Traes_3B_96F7540DD, TRAES3BF110200050CFD_g, Traes_6AL_8FC06D15D,
Traes_6AL_2E2598E4F, Traes_1DS_830C4AC55, Traes_7BL_4A7BD2449, Traes_6AL_61DEC025F, Traes_2DS_89194EC7E1, Traes_6AS_A2EAE01C1, Traes_7AS_0689E792C, Traes_4DL_87F981684, TRAES3BF061400040CFD_g, Traes_1BS_150B8BF86, Traes_1DS_C70B313261, TRAES3BF107400050CFD_g, Traes_5BL_D8830A0DF, Traes_1DL_D8B0B1921, Traes_2DL_0A96AAC5B, Traes_4AS_4517F1EE9, Traes_6AS_CC5E41F10, Traes_2BL_25A916388, Traes_5BL_4FF2C7B941, Traes_1DL_626FA08461, TRAES3BF074400020CFD_g, Traes_2BL_54954138A, Traes_1DL_AF71DD3D8, Traes_1AL_C4B3AD41D, EPlTAEG00000005092,
TRAES3BF007300570CFD_g, Traes_2AL_C07505E42, Traes_4AL_31D497D7B, Traes_4AL_1003DC98C, Traes_5BL_F35F8B2D1, EPlTAEG00000000253, TRAES3BF068700040CFD_g, TRAES3BF089300110CFD_g, Traes_2AL_1B22EA0AD, Traes_1BL_F65DE7954, Traes_2BL_EEDFA00B6, Traes_5AL_EA9F6C15D, Traes_6AL_D3D7214F1, TRAES3BF059200020CFD_g, Traes_1AS_B6497B06B, TRAES3BF061100140CFD_g, Traes_7AL_E375196AC, Traes_5BL_2F5DE2FA9, Traes_1BL_FD7FF84B6, Traes_4AS_D4E532FEF, Traes_4BL_FFCC0CF00, Traes_4AS_776375B2E, Traes_2AS_53C8AC90B1, TRAES3BF027700150CFD_g, Traes_6AL_D11B1B132,
Traes_1BL_85454BC77, Traes_2AL_C4758D6A6, Traes_1DL_428D56517, Traes_1AL_86739A2DD, TRAES3BF032000170CFD_g, Traes_4AS_D43EFA6C1, Traes_2AL_D83430259, Traes_5DL_34DFCC9F1, Traes_1DL_7C23E321A, TRAES3BF086500070CFD_g, Traes_1BS_05948C723, TRAES3BF091400350CFD_g, Traes_6DS_A4EB5D089, Traes_6AS_EAC9364C7, Traes_5DL_A90913036, Traes_4DL_6A47BD98B, TRAES3BF084800010CFD_g, Traes_2AS_8623E1AB9, Traes_2DL_9BBA751F1, Traes_4BL_0070A23BF, Traes_2DL_2A7F4D87B1, Traes_4BS_B7995D60A, Traes_5AL_115418ADD, Traes_1AL_2F2E5017B, Traes_2AS_59A09FAE0,
Traes_4AS_2970F3369, Traes_6AS_37FC4C1DD, Traes_4AL_27219622D, Traes_7DS_1D74598FD, Traes_6AL_E6FB667C11, Traes_6BS_61D59C8FC, Traes_2DL_D55F0FC5F, Traes_4DS_429FC4B421, TRAES3BF076800030CFD_g, Traes_1BS_BEFAADF54, Traes_4BL_DB9525755, Traes_6AS_48B701BB41, TRAES3BF036400010CFD_g, Traes_1BL_82052052C, Traes_1DL_3B48C20AC, Traes_2DS_970A1A8BC, Traes_2DS_DDE572DEC, TRAES3BF000600020CFD_g, Traes_7DS_18A6D914F, Traes_4BS_43A032806, Traes_4BL_84AF7ABD3, Traes_4BL_3C28FA35B, Traes_6AS_A34A8593D, TRAES3BF070000010CFD_g, Traes_4DL_CB51A60CF,
TRAES3BF067800160CFD_g, Traes_1DL_E0447D170, Traes_2BS_C527278E9, Traes_5BL_C1D6B6B74, Traes_2DL_6758F646D, Traes_6AL_5BA58668E1, Traes_6AS_603AABD47, TRAES3BF028300010CFD_g, Traes_2BL_70B441677, Traes_2BL_BF58D5373, TRAES3BF025200020CFD_g, TRAES3BF073700020CFD_g, TRAES3BF032200100CFD_g, TRAES3BF052700210CFD_g, Traes_2DL_0596955A6, Traes_1DL_3B1685A83, Traes_6DS_C552E63B3, Traes_4DS_DA83A5E27, Traes_5DL_C8B663B86, Traes_2AL_9BA1F015F, Traes_5DS_C679D8A26, EPlTAEG00000001905, Traes_2DL_2E7C16E68, Traes_6DS_D37F9D4C7, Traes_3DS_3170E2B9B,
Traes_6DL_62C36149A, TRAES3BF039800050CFD_g, TRAES3BF022000010CFD_g, TRAES3BF182900010CFD_g, TRAES3BF027700030CFD_g, Traes_1AL_A3A29B974, Traes_2BS_94C42CB70, Traes_2BS_3E1110827, Traes_4DL_D12504B88, TRAES3BF145200010CFD_g, Traes_2DL_999590847, TRAES3BF113800010CFD_g, EPlTAEG00000004154, TRAES3BF028200020CFD_g, Traes_4BL_73E79F141, Traes_4AL_D98315929, TRAES3BF021300010CFD_g, Traes_1BL_5BCCD53AE, Traes_5DL_46C632C69, Traes_2DL_8732A1C56, Traes_5DS_657434AC4, Traes_2AS_D940B19D1, TRAES3BF053500090CFD_g, TRAES3BF086200040CFD_g, Traes_6AS_5A2E36D79,
Traes_6DS_2AA316581, Traes_4DL_621FB407E, Traes_5BS_0004BE231, TRAES3BF076300010CFD_g, Traes_2BL_F309E7534, Traes_7AS_01CE436FF, Traes_4BS_4C93C1E27, TRAES3BF173100020CFD_g, EPlTAEG00000004956, Traes_2BL_433D3147C, TRAES3BF041300070CFD_g, Traes_5BS_321AF7B69, Traes_3B_01F0A66DF, Traes_5BL_B587530F4, Traes_2BS_482C239EC, Traes_4DL_319790D4E, Traes_1BL_20258AC56, Traes_2BL_6E0B90C7E, Traes_6DL_577BACF02, Traes_2AL_DAAECA925, TRAES3BF086200030CFD_g, Traes_2AL_FA28A652B, Traes_1AL_8A2F48E0A, Traes_1AL_3F0541805, Traes_5BL_AD9E49059,
Traes_2AL_728CADFD3, Traes_2BS_ACB7F2A4B, Traes_4DS_2D4442046, Traes_1DL_D895DD085, Traes_5DL_5E42F5410, Traes_5AS_0BA8128DD, Traes_5BL_4FE0CC652, Traes_3DS_AB1F42129, Traes_5DL_092BC8C4E, Traes_4AL_63DCA3C94, Traes_2DS_B44C1979E, TRAES3BF036000150CFD_g, TRAES3BF028000050CFD_g, Traes_2DL_4586579F6, Traes_2BL_E19101E1B, Traes_5DL_E86EA8578, TRAES3BF109700020CFD_g, Traes_7DL_D80BDC31F, EPlTAEG00000002757, TRAES3BF268000060CFD_g, TRAES3BF049800040CFD_g, Traes_4AS_37774211F, Traes_1AL_07ADD1FD1, Traes_2DL_4AFA32D90, Traes_2AL_3D221F120,
TRAES3BF058700020CFD_g, TRAES3BF042800050CFD_g, Traes_1BL_BF21B0778, TRAES3BF108700110CFD_g, Traes_4DS_0FB3F3EE91, Traes_5BS_642EB7042, Traes_1AL_67047CC5B, TRAES3BF096800110CFD_g, Traes_7DS_5EC7EE1F6, Traes_6BL_89504768F, Traes_5BL_370626D39, Traes_7DL_94646BDA0, Traes_7AL_9E45828B0, TRAES3BF044500050CFD_g, Traes_2DL_FBE64209C, Traes_2DS_476DD6E63, Traes_1BS_0DF6B2DC7, Traes_4AS_4B236E907, Traes_2AS_37A335CE4, TRAES3BF020100130CFD_g, Traes_2DL_4012D75DB, Traes_1BS_2C06A7DD9, Traes_4DL_59DFE7A4C, Traes_1BS_37426DBD4, Traes_4AL_E44957DDF,
EPlTAEG00000000141, Traes_1BL_4E9E676BB, Traes_2BS_FC7817CD5, Traes_6DL_8220431F0, Traes_7DL_84AA2A336, TRAES3BF088600030CFD_g, Traes_7DS_ABE007226, Traes_2AL_0A0101B75, TRAES3BF109900090CFD_g, Traes_2BL_4D27226C7, Traes_6BL_A8D141E69, Traes_2BS_CD6278953, Traes_2DL_B974A912B, Traes_2BL_13D5272D7, Traes_2DS_C5644B9021, TRAES3BF097900010CFD_g, Traes_6DL_BDDF27A65, Traes_3DL_4D4C8E422, Traes_4DL_0A4481BE1, Traes_5BL_8783A50DA, Traes_2AL_1598A938B, Traes_7DL_3D7E91E2B, Traes_2AL_B938A08F2, Traes_7BS_AF2D3E804, Traes_5DL_78FF894AC,
TRAES3BF060100070CFD_g, Traes_7DS_6A163440B, Traes_1BS_812DB7D6C, TRAES3BF041100010CFD_g, Traes_1AS_37383FD3C, Traes_5DL_2F608D851, Traes_6DS_93C7DA2261, Traes_5DL_515DF8026, Traes_4AL_A4FE91330, Traes_6DS_BC25BBB52, Traes_7DL_C1D324B3B, Traes_4DS_F0C4FFBA9, Traes_6AL_41C57BD86, Traes_6BL_1EA20D10A, Traes_2BL_052C01E80, Traes_6DS_41E910FC2, Traes_5BL_A82E5C73D, Traes_6AS_0E1CF2A88, Traes_4DL_7A27613A1, Traes_4AL_9FC6CA3EF, EPlTAEG00000000743, Traes_2BL_1B2A85367, Traes_6DS_0344ECC33, Traes_6DL_AC060BD8E, TRAES3BF031600050CFD_g,
Traes_7DS_805683666, EPlTAEG00000000139, Traes_4DL_963210352, EPlTAEG00000004542, Traes_4DL_77FE002F2, Traes_2BL_23A873816, Traes_1AL_A23894122, Traes_5DL_3468793AD, Traes_2DL_A2DE091D1, Traes_4BL_4E8C481A4, Traes_2DL_EB64B73051, Traes_7DS_3903D6368, Traes_4AL_273ACCFFD, TRAES3BF025800020CFD_g, Traes_1AL_78A731902, Traes_7DL_34B352267, Traes_2AL_1E7A00DC5, Traes_2AS_AB7D6227B, TRAES3BF026500180CFD_g, Traes_6BS_807073A3B, Traes_4DS_E6735FE09, EPlTAEG00000009394, TRAES3BF077200020CFD_g, Traes_5DL_7B9A37F48, Traes_4DL_1B0F4214D,
TRAES3BF089000080CFD_g, EPlTAEG00000001996, Traes_2AL_7C5821A85, TRAES3BF117200040CFD_g, Traes_2BL_931FB03D1, Traes_4AL_59F4BA211, Traes_7BL_D3D359D5B, Traes_5BS_B54447121, Traes_5BS_D8F4C91E8, Traes_2AS_D73FDCD95, Traes_5BL_A522C62D1, Traes_5DL_7DB30B711, Traes_5BL_45357E4F7, Traes_1BL_3727B0AB8, Traes_2BS_2B8C24DB7, Traes_2DL_828315764, Traes_4DL_5746A22DF, Traes_7DS_257B34BF1, Traes_5BL_4456AA899, Traes_2BS_EE97B0B15, Traes_6AS_5F9380E0C, Traes_5DL_ECC866A4B, Traes_4AL_C7E2BAF86, Traes_2DL_54095DA5D, TRAES3BF008800160CFD_g,
Traes_4BS_071057247, Traes_2BS_F6A5E8996, Traes_5BL_2748468D7, Traes_2BS_88623CD6C, Traes_4BS_E7CF77360, Traes_2AL_4FD9964E5, Traes_5DL_B6AFD809F, Traes_2DS_F005701AA1, Traes_2BL_E507901E4, Traes_1BL_7C6EDBB37, Traes_1AS_1651021E5, Traes_5DL_8BF3B41EC, Traes_5BL_29EA774C1, Traes_6AL_5B119273B, Traes_4BL_833C78FD1, Traes_4AL_CA2EC7BFF1, Traes_1AS_98EA68706, Traes_3AL_4DE2C1292, TRAES3BF093700080CFD_g, Traes_7DS_C57700C97, Traes_6DS_5C6F70C32, Traes_1AL_904F85D72, Traes_1BL_3CADBB1AE, EPlTAEG00000006016, Traes_1DS_E819A5942,
Traes_7AL_D3816CB44, Traes_7DL_78824DEBA1, TRAES3BF023400040CFD_g, TRAES3BF082900030CFD_g, Traes_1DL_BFC8EE998, Traes_1DL_F4B23A668, Traes_6AS_91025C627, Traes_4BS_77F7DD5D3, TRAES3BF136200010CFD_g, Traes_4BL_1EA30BBD8, TRAES3BF133600030CFD_g, Traes_4BS_27217AD61, Traes_2AL_94BE56A43, Traes_5AL_43479D1E9, Traes_4AL_41C63E6A2, Traes_3DL_DBDDA145D, Traes_7DL_97E9B7A97, TRAES3BF082400010CFD_g, Traes_2DS_6679F5095, Traes_4BS_ACFFEDC35, Traes_6AL_93EDE3711, Traes_4DL_8DB985308, TRAES3BF098900060CFD_g, Traes_2BL_330B3E26C, TRAES3BF024300130CFD_g,
Traes_2AS_633CC5E27, TRAES3BF051700010CFD_g, Traes_2AL_5820832EF, TRAES3BF089500090CFD_g, TRAES3BF278000020CFD_g, Traes_4DS_51F942BCB, Traes_5DL_90BD9F306, TRAES3BF066900040CFD_g, Traes_5DS_8471D9E4E, Traes_2AS_1F702F68F, Traes_6AL_E5307197A, Traes_7DL_8DC315832, Traes_7DS_C8B29D1D2, Traes_2AL_68BEAD379, Traes_3AL_C49C38126, TRAES3BF074300070CFD_g, TRAES3BF044000050CFD_g, Traes_1DL_B13E79B4E, Traes_2DL_9C57022E5, Traes_6BL_4666DB059, TRAES3BF044200070CFD_g, Traes_5DL_022C1DE0A, Traes_4DL_9A258CF36, Traes_7AL_A4251792E, TRAES3BF168900060CFD_g,
EPlTAEG00000004680, Traes_1AL_178EFD20C, Traes_1BS_48138E80F, Traes_2BS_3897EB2E4, Traes_6DL_14DF1A5E4, Traes_5DL_3FF4E75CD, Traes_1AL_0BB990EE7, EPlTAEG00000000559, TRAES3BF039500160CFD_g, Traes_2BS_E31A64A56, Traes_2DL_E64382CCC, Traes_5DL_9FDCF5E9C, Traes_6DS_F25440411, Traes_5BL_10BAF25351, TRAES3BF105800110CFD_g, Traes_2DL_9F9A0D041, Traes_3AS_535189B3D, Traes_1BL_7EB5F78D0, Traes_4AS_E25E6A2F8, Traes_7AS_757104857, Traes_2AL_6EB73E52B, Traes_5DL_8E2F3049B, Traes_5BL_3A6F61F73, Traes_5DL_45FA43959, Traes_4AS_ED1CA3109,
Traes_4AL_E6E8CCDCA, Traes_6BL_A1E582929, Traes_7BL_50B0D5339, Traes_1BL_96CD95159, Traes_6AS_07C7F2F42, Traes_2BL_8339D35AC, TRAES3BF063600070CFD_g, Traes_6AS_77DC1FF35, Traes_4BL_1368C9146, TRAES3BF086300010CFD_g, Traes_3AL_B850349DA, Traes_5DL_D93D4EE55, Traes_3B_2F00BA454, Traes_6BL_7546CCA0E, Traes_2DS_7EDB434AD, Traes_5BL_7771BF1EA, Traes_2BL_EFCBE44E8, Traes_2AL_C491B7BFF, TRAES3BF061400020CFD_g, Traes_2AS_D2DB0E357, Traes_5BL_AFA307DC5, TRAES3BF060900010CFD_g, Traes_6AL_96EEAA1AD, TRAES3BF016800030CFD_g, Traes_2DS_D13570D0D,
Traes_5BL_39A396CE4, Traes_2BL_8528DAC4D, Traes_6AL_ED19B39CA, Traes_6AS_FA7234B20, TRAES3BF280300010CFD_g, Traes_2AL_AAEBFA9CC, Traes_7DL_1B17288B8, Traes_4DL_B570167F5, Traes_7DL_B8D42442D, Traes_5BS_DBEA2794C, TRAES3BF093600100CFD_g, TRAES3BF036000120CFD_g, Traes_2DL_8A90A6C4F, TRAES3BF086600030CFD_g, Traes_3B_D6CE2B369, Traes_2BS_023A3B1E5, Traes_6AS_2947CC609, Traes_6DL_4DA1FADE8, Traes_5BL_56B9E776F, Traes_6AL_FFB09C712, Traes_5BS_87E15878D, Traes_3DL_663081CEA, Traes_2BL_4DD0E6E3D, Traes_7DL_4FA40D743, Traes_2AL_CB8D989DF,
Traes_7AL_FDC2E2F77, Traes_4AS_3927F0241, TRAES3BF080500100CFD_g, Traes_4BL_D78247059, Traes_5AL_AB7BF4C19, TRAES3BF065400060CFD_g, Traes_7AL_6BEC325FA, Traes_6AL_EE67ADCBF, Traes_5DL_09D912A61, TRAES3BF078700180CFD_g, TRAES3BF117100120CFD_g, TRAES3BF064600010CFD_g, Traes_2BS_2DF6D06D5, Traes_6DS_B551E20EA, Traes_1DL_4A8BEE1B9, Traes_4DL_5991242E5, Traes_2BS_6C75DDFE1, Traes_6DL_B564E88AB, Traes_6DL_CC76E71CB, TRAES3BF032700030CFD_g, Traes_1DS_600BCF31D, TRAES3BF082800150CFD_g, Traes_4AL_7173CA62D, Traes_4AS_8E840E625, Traes_7AL_30F5D9448,
Traes_3DS_43D855A74, Traes_2AS_97F57A014, TRAES3BF006600020CFD_g, Traes_1AL_EE3FFF853, TRAES3BF168400010CFD_g, Traes_2AL_3808C9EC7, TRAES3BF046100020CFD_g, Traes_4AL_AB996C292, Traes_7DL_EB4F0749E, EPlTAEG00000007012, Traes_7AL_E88CD714B, Traes_5DL_664021A48, Traes_3AL_01A38F2DA, Traes_2AL_8FA203A00, Traes_1DS_86CA73DA0, Traes_4DS_9C0F8BA25, TRAES3BF050800300CFD_g, Traes_4BS_E3EC59A72, Traes_6AL_93B2544BF, Traes_7AS_3B8CB5283, TRAES3BF116800050CFD_g, TRAES3BF018400010CFD_g, Traes_1BL_A2B322C83, Traes_2DL_DE2B3800F, Traes_4AS_8F7EA01381,
TRAES3BF016700050CFD_g, TRAES3BF128500040CFD_g, Traes_6BS_CDF98F11F, TRAES3BF037600010CFD_g, TRAES3BF151900050CFD_g, Traes_5AS_E3BC3D822, Traes_4BS_9A4725D4C, Traes_7DL_5758C6DBF, TRAES3BF117900030CFD_g, Traes_4DL_F61325463, Traes_5BL_1A0AB0E77, Traes_1AS_0124778B8, Traes_4BL_2C18C87E5, Traes_2BL_5A8247D52, Traes_5BL_17B57B39D, Traes_4AL_A2A695E20, Traes_5DL_E2477BC0B, Traes_5AL_12241E50E, Traes_2BS_7C5E4A8F7, Traes_3B_0A6ED48BE, TRAES3BF091800010CFD_g, Traes_2DS_B05DDA181, Traes_3AL_07F1A5484, Traes_7DL_484FDBEF3, EPlTAEG00000005136,
Traes_3B_AACA397F7, Traes_1DL_EDA01D0CD, Traes_2DL_E2F6CE2D9, Traes_5BL_5EB1D5813, Traes_1AL_480E5DC12, Traes_4DL_5CA017A98, Traes_1BS_6FE6E86C3, Traes_7DL_0D3CC900F, Traes_7DL_4402C8861, Traes_4DL_190DC558F, Traes_3DS_4C621C213, Traes_6DL_A4387A27F, Traes_5BL_27472CB6F, Traes_5BL_761A415C4, Traes_3AS_C7CA135E1, TRAES3BF168900010CFD_g, Traes_2BL_DCE46A22E, Traes_4AS_3EF63342E, Traes_5BL_591C2EA40, Traes_7BL_FAA0162F6, Traes_2DS_86FDBD81F, Traes_5BL_3A1A752B7, TRAES3BF021600200CFD_g, Traes_1BL_92E794281, Traes_7AS_DF9A9B7BF1,
Traes_6BS_3D502C4FF, TRAES3BF083300010CFD_g, Traes_6BS_5A77A3321, Traes_7DL_686855EB9, Traes_5BS_D0F88D077, Traes_7AL_C84D25819, TRAES3BF000600030CFD_g, Traes_2BL_BE75F56F9, TRAES3BF024300300CFD_g, Traes_5DL_9567C90D1, Traes_6AS_9B2F0B92F, Traes_6DL_9C29DEC89, Traes_1BL_257D144A8, TRAES3BF003200110CFD_g, Traes_4DS_08BF9A0BF, Traes_4BL_7F70E06E1, Traes_3DL_A0E15CFEA, TRAES3BF021600100CFD_g, Traes_2DL_C2DBCDABA, Traes_6BS_9C3CCC2C1, Traes_6AS_7252E5696, Traes_4AL_067945CFA, TRAES3BF092000090CFD_g, Traes_4AS_8E7D137781, Traes_5DS_513F2CF69,
Traes_2BS_3E45E5F03, Traes_3AL_CF23C16CE, Traes_4AS_F816809A1, TRAES3BF176600010CFD_g, Traes_1DS_4486DCDD3, Traes_5BL_4F277010C, Traes_2AS_E2A0A6F1B, Traes_6DL_1B77BC5531, Traes_5BL_379EBA2C1, TRAES3BF032200020CFD_g, TRAES3BF055400020CFD_g, TRAES3BF060900020CFD_g, Traes_6DL_508A929E4, Traes_7DL_5B4982EE31, Traes_4AS_3A59B23B6, Traes_2BS_63A1659C7, Traes_4BL_BE1548AB4, TRAES3BF067800220CFD_g, Traes_2DS_688B07E1E, Traes_5BL_3E817DD44, Traes_5DS_F8172A424, EPlTAEG00000008283, Traes_6DL_2D00077AB, Traes_2DL_A8E727D85, Traes_5BL_87E53DDDB,
Traes_2DL_036F2A3FC, Traes_4AS_D93610E94, Traes_4DL_C10F03458, Traes_2AL_057333D041, TRAES3BF155700030CFD_g, EPlTAEG00000006534, Traes_1DS_D7F67852E, Traes_1BS_393024547, Traes_1BS_EA92271FC1, EPlTAEG00000002451, Traes_2AL_EED22DA86, Traes_2BS_788924637, Traes_6AL_80147B357, Traes_1DL_49C4E170C1, Traes_2AS_B1F888C12, Traes_5BL_DECE49DFC, Traes_5DL_58732C13B, Traes_7BS_EBBD4C4FE, Traes_1BL_A960583FA, Traes_5DS_415E59D0D, TRAES3BF276900020CFD_g, TRAES3BF280200030CFD_g, TRAES3BF072300020CFD_g, Traes_1BL_7CD8883D4, Traes_6AL_9048CDB12
